UMP biosynthesis via de novo pathway in Enterococcus italicus DSM 15952

Class: Pyrimidine metabolism. Proteins placed by automatic annotation (unreviewed entries).

Sub-pathway: (S)-dihydroorotate from bicarbonate
Step 1 of 3: carbamoyl-phosphate synthase (glutamine-hydrolyzing) (EC 6.3.5.5); glutaminase (EC 3.5.1.2). Genes: carA (HMPREF9088_1275, E6LFY5)
  hydrogencarbonate + L-glutamine + 2 ATP + H2O = carbamoyl phosphate + L-glutamate + 2 ADP + phosphate + 2 H(+) [RHEA:18633]
  L-glutamine + H2O = L-glutamate + NH4(+) [RHEA:15889]
Step 1 of 3: carbamoyl-phosphate synthase (glutamine-hydrolyzing) (EC 6.3.5.5); carbamoyl-phosphate synthase (ammonia) (EC 6.3.4.16). Genes: carB (HMPREF9088_1274, E6LFY4)
  hydrogencarbonate + L-glutamine + 2 ATP + H2O = carbamoyl phosphate + L-glutamate + 2 ADP + phosphate + 2 H(+) [RHEA:18633]
  hydrogencarbonate + NH4(+) + 2 ATP = carbamoyl phosphate + 2 ADP + phosphate + 2 H(+) [RHEA:18029]
Step 2 of 3: aspartate carbamoyltransferase (EC 2.1.3.2). Genes: pyrB (HMPREF9088_1277, E6LFY7)
  carbamoyl phosphate + L-aspartate = N-carbamoyl-L-aspartate + phosphate + H(+) [RHEA:20013]
Step 3 of 3: dihydroorotase (EC 3.5.2.3). Genes: pyrC (HMPREF9088_1276, E6LFY6)
  (S)-dihydroorotate + H2O = N-carbamoyl-L-aspartate + H(+) [RHEA:24296]

Sub-pathway: orotate from (S)-dihydroorotate (NAD(+) route)
Step 1 of 1: dihydroorotate dehydrogenase (NAD(+)) (EC 1.3.1.14). Genes: pyrD (HMPREF9088_1272, E6LFY2)
  (S)-dihydroorotate + NAD(+) = orotate + NADH + H(+) [RHEA:13513]
  (S)-dihydroorotate + A = orotate + AH2 [RHEA:18073]

Sub-pathway: UMP from orotate
Step 1 of 2: orotate phosphoribosyltransferase (EC 2.4.2.10). Genes: pyrE (HMPREF9088_1270, E6LFY0)
  orotidine 5'-phosphate + diphosphate = orotate + 5-phospho-alpha-D-ribose 1-diphosphate [RHEA:10380]
Step 2 of 2: orotidine-5'-phosphate decarboxylase (EC 4.1.1.23). Genes: pyrF (HMPREF9088_1271, E6LFY1)
  orotidine 5'-phosphate + H(+) = UMP + CO2 [RHEA:11596]

Not placed at a step:
Member: dihydroorotate oxidase (fumarate) (EC 1.3.98.1). Genes: pyrD (HMPREF9088_1241, E6LFV1)
  (S)-dihydroorotate + fumarate = orotate + succinate [RHEA:30059]
  (S)-dihydroorotate + A = orotate + AH2 [RHEA:18073]
Other members. Genes: pyrK (HMPREF9088_1273, E6LFY3)
